Lipoprotein biosynthesis (signal peptide cleavage) in Afipia carboxidovorans OM5

Class: Protein modification. Proteins placed by automatic annotation (unreviewed entries).

Other members. Genes: lspA (OCA5_c08780, B6JIU6)
